Purine salvage in Marinobacter nauticus ATCC 49840

Genome GCF_000284615.1 (Gammaproteobacteria); 3 of 5 orthologous groups present.

- XapA, Purine nucleoside phosphorylase (COG0005; EC 2.4.2.1): MARHY_RS06540 (WP_014421077.1, 262 aa)
- Apt, Adenine/guanine phosphoribosyltransferases (COG0503; EC 2.4.2.7): MARHY_RS12905 (WP_011786258.1, 180 aa)
- HptA, Hypoxanthine-guanine phosphoribosyltransferase (COG0634; EC 2.4.2.8): MARHY_RS16655 (WP_011787001.1, 185 aa)
Not found in this genome: DeoD (COG0813), Hpt1 (COG2236)
